NADH dehydrogenase in Sedimentisphaera salicampi ST-PulAB-D4

Genome GCF_002117005.1 (Planctomycetota); 3 of 15 orthologous groups present.

- NuoI, Formate hydrogenlyase subunit 6/NADH:ubiquinone oxidoreductase 23 kD subunit (chain I) (COG1143; EC 7.1.1.2): STSP1_RS00050 (WP_269466750.1, 628 aa), STSP1_RS00235 (WP_085754419.1, 576 aa)
- NuoF, NADH:ubiquinone oxidoreductase, NADH-binding 51 kD subunit (chain F) (COG1894; EC 7.1.1.2): STSP1_RS00050 (WP_269466750.1, 628 aa), STSP1_RS12770 (WP_118158587.1, 1067 aa)
- NuoE, NADH:ubiquinone oxidoreductase 24 kD subunit (chain E) (COG1905; EC 7.1.1.2): STSP1_RS00035 (WP_085754381.1, 161 aa), STSP1_RS04215 (WP_085755151.1, 85 aa), STSP1_RS06315 (WP_085755539.1, 173 aa), STSP1_RS11625 (WP_085756494.1, 87 aa), STSP1_RS11640 (WP_085756497.1, 164 aa), STSP1_RS11650 (WP_085756499.1, 672 aa)
Not found in this genome: NuoB (COG0377), NuoD (COG0649), NuoK (COG0713), NuoA (COG0838), NuoJ (COG0839), NuoC (COG0852), NuoH (COG1005), NuoN (COG1007), NuoM (COG1008), NuoL (COG1009), NuoG (COG1034), NDUFA12 (COG3761)
